# Flagellar assembly - Schlesneria sphaerica
KEGG pathway sspe02040
Organism: Schlesneria sphaerica (Prokaryotes > Bacteria > Planctomycetota > Schlesneria)
Projected from a reference pathway through KEGG orthologs, so not all of it need apply to this organism.
Only part of this genome's gene assignments is listed here.
Class: Cellular Processes > Cell motility

Genes:
  ACGY09_02375: FliA/WhiG family RNA polymerase sigma factor [K02405]
  ACGY09_00740: hypothetical protein [K02409]
  ACGY09_00750: FliH/SctL family protein [K02411]
  fliP (ACGY09_05865): flagellar biosynthesis protein FliP [K02419]
  rpoN (ACGY09_25310): RNA polymerase sigma-54 factor [K03092]
